L-leucine biosynthesis in Bifidobacterium merycicum

Class: Amino-acid biosynthesis. Proteins placed by automatic annotation (unreviewed entries).

Sub-pathway: L-leucine from 3-methyl-2-oxobutanoate
Step 1 of 4: 2-isopropylmalate synthase (EC 2.3.3.13). Genes: leuA (BMERY_0592, A0A087BDJ3)
  3-methyl-2-oxobutanoate + acetyl-CoA + H2O = (2S)-2-isopropylmalate + CoA + H(+) [RHEA:21524]
Step 2 of 4: 3-isopropylmalate dehydratase (EC 4.2.1.33). Genes: leuC (BMERY_1512, A0A087BJG4), leuD (BMERY_1513, A0A087BJG5)
  (2R,3S)-3-isopropylmalate = (2S)-2-isopropylmalate [RHEA:32287]
Step 3 of 4: 3-isopropylmalate dehydrogenase (EC 1.1.1.85). Genes: leuB (BMERY_1323, A0A087BJ24)
  (2R,3S)-3-isopropylmalate + NAD(+) = 4-methyl-2-oxopentanoate + CO2 + NADH [RHEA:32271]
Step 4 of 4: branched-chain-amino-acid transaminase (EC 2.6.1.42). Genes: BMERY_0347 (A0A087BIP6)
  L-valine + 2-oxoglutarate = 3-methyl-2-oxobutanoate + L-glutamate [RHEA:24813]
  L-leucine + 2-oxoglutarate = 4-methyl-2-oxopentanoate + L-glutamate [RHEA:18321]
  L-isoleucine + 2-oxoglutarate = (S)-3-methyl-2-oxopentanoate + L-glutamate [RHEA:24801]
